Vitamin B6 metabolism in Lactobacillus gastricus PS3
Subsystem of AGORA2 Lactobacillus gastricus PS3, a genome-scale metabolic model of Lactobacillus gastricus PS3, version 2.01. It holds 7 reactions and 7 genes.
Reactions are grouped by the subsystem they have in other AGORA2 strains.

- D-Erythrose 4-phosphate + Water + Nicotinamide adenine dinucleotide ⇌ 4-Phospho-D-erythronate + 2 proton + Nicotinamide adenine dinucleotide - reduced in the cytoplasm. Erythrose 4-phosphate dehydrogenase (EC 1.2.1.72), encoded by 1144300.3.175.peg. MetaNetX MNXR1822.
- 4-Phospho-D-erythronate + Nicotinamide adenine dinucleotide ⇌ proton + Nicotinamide adenine dinucleotide - reduced + 2-Oxo-3-hydroxy-4-phosphobutanoate in the cytoplasm. Erythronate 4-phosphate (4per) dehydrogenase (EC 1.1.1.290), encoded by 1144300.3.1189_4.peg. MetaNetX MNXR4160.
- L-glutamate + 2-Oxo-3-hydroxy-4-phosphobutanoate ⇌ 2-Oxoglutarate + O-Phospho-4-hydroxy-L-threonine in the cytoplasm. O-Phospho-4-hydroxy-L-threonine:2-oxoglutarate aminotransferase (EC 2.6.1.52), encoded by 1144300.3.1190.peg. MetaNetX MNXR32039.
- Water + O-Phospho-4-hydroxy-L-threonine → 4-Hydroxy-L-threonine + hydrogenphosphate in the cytoplasm. 4-Hydroxy-L-threonine synthase (EC 4.2.3.1), encoded by g.24613.CDS.1546. MetaNetX MNXR239.
- ATP + Pyridoxamine → ADP + proton + Pyridoxamine 5-phosphate in the cytoplasm. Pyridoxamine Kinase (EC 2.7.1.35), encoded by g.24613.CDS.1119 or g.24613.CDS.1780. Rhea 25107; KEGG R02493; MetaNetX MNXR103357.
- ATP + Pyridoxal → ADP + proton + Pyridoxal 5-phosphate in the cytoplasm. Pyridoxal Kinase (EC 2.7.1.35), encoded by 1144300.3.1502_11.peg. Rhea 10227; KEGG R00174; MetaNetX MNXR103361.
- ATP + Pyridoxine → ADP + proton + Pyridoxine 5-phosphate in the cytoplasm. Pyridoxine Kinase (EC 2.7.1.35), encoded by g.24613.CDS.1119 or g.24613.CDS.1780. Rhea 25111; KEGG R01909; MetaNetX MNXR103362.

Genes: g.24613.CDS.1546, 1144300.3.175.peg, 1144300.3.1190.peg, 1144300.3.1189_4.peg, g.24613.CDS.1119, g.24613.CDS.1780, 1144300.3.1502_11.peg